Organism: Triticum turgidum
Source: MapMan bin assignment (PLAZA 5.0)

Genes assigned to this bin (2):
- TRITD6Av1G173070
- TRITD6Bv1G160730

MapMan bin: Cellular respiration > oxidative phosphorylation > ATP synthase complex > peripheral MF1 subcomplex > subunit delta/OSCP
Identifier: 2.4.6.2.4
Parent bin: Cellular respiration > oxidative phosphorylation > ATP synthase complex > peripheral MF1 subcomplex
